Indole alkaloid biosynthesis in Hydra magnipapillata
Subsystem of Path2Models BMID000000142018, a genome-scale metabolic model of Hydra magnipapillata. It holds 1 reaction and 3 genes.
The model assigns no subsystems; reactions are grouped by the KEGG pathway of their KEGG reaction, so a group may be only a fragment of its pathway. Arrows are two-way because the pipeline did not curate directions.

1. L-Tryptophan decarboxy-lyase, EC 4.1.1.28
   H(+) + L-tryptophan zwitterion <-> CO(2) + tryptaminium  (intracellular)
   Genes: 100208951 or 100212300 or 100215034

Genes: 100208951, 100212300, 100215034